Pyruvate fermentation in Paenibacillus elgii

Class: Fermentation. Proteins placed by automatic annotation (unreviewed entries).

Sub-pathway: formate from pyruvate
Step 1 of 1: formate C-acetyltransferase (EC 2.3.1.54). Genes: AV654_12110 (A0A161U5K8)
  formate + acetyl-CoA = pyruvate + CoA [RHEA:11844]
